Histidine metabolism - Acinetobacter radioresistens
KEGG pathway arj00340
Organism: Acinetobacter radioresistens (Prokaryotes > Bacteria > other Gammaproteobacteria > Acinetobacter)
Projected from a reference pathway through KEGG orthologs, so not all of it need apply to this organism.
Only part of this genome's gene assignments is listed here.
Class: Metabolism > Amino acid metabolism

[Histidine biosynthesis, PRPP => histidine (module M00026, complete in this genome)]
Step 1: 5-Phospho-alpha-D-ribose 1-diphosphate <=> 1-(5-Phospho-D-ribosyl)-ATP. 1-(5-Phospho-D-ribosyl)-ATP + Diphosphate <=> ATP + 5-Phospho-alpha-D-ribose 1-diphosphate (R01071, EC 2.4.2.17). Catalysed by ATP phosphoribosyltransferase: DOM24_12075.
Step 2: 1-(5-Phospho-D-ribosyl)-ATP => Phosphoribosyl-AMP. 1-(5-Phospho-D-ribosyl)-ATP + H2O <=> Phosphoribosyl-AMP + Diphosphate (R04035, EC 3.6.1.31). Catalysed by phosphoribosyl-AMP cyclohydrolase / phosphoribosyl-ATP pyrophosphohydrolase: DOM24_01285.
Step 3: Phosphoribosyl-AMP => 5-(5-Phospho-D-ribosylaminoformimino)-1-(5-phosphoribosyl)-imidazole-4-carboxamide. Phosphoribosyl-AMP + H2O <=> 5-(5-Phospho-D-ribosylaminoformimino)-1-(5-phosphoribosyl)-imidazole-4-carboxamide (R04037, EC 3.5.4.19). Catalysed by phosphoribosyl-AMP cyclohydrolase / phosphoribosyl-ATP pyrophosphohydrolase: DOM24_01285.
Step 4: 5-(5-Phospho-D-ribosylaminoformimino)-1-(5-phosphoribosyl)-imidazole-4-carboxamide <=> N-(5'-Phospho-D-1'-ribulosylformimino)-5-amino-1-(5''-phospho-D-ribosyl)-4-imidazolecarboxamide (R04640, EC 5.3.1.16). Catalysed by phosphoribosylformimino-5-aminoimidazole carboxamide ribotide isomerase: DOM24_13410.
Step 5: N-(5'-Phospho-D-1'-ribulosylformimino)-5-amino-1-(5''-phospho-D-ribosyl)-4-imidazolecarboxamide => D-erythro-1-(Imidazol-4-yl)glycerol 3-phosphate. N-(5'-Phospho-D-1'-ribulosylformimino)-5-amino-1-(5''-phospho-D-ribosyl)-4-imidazolecarboxamide + L-Glutamine <=> D-erythro-1-(Imidazol-4-yl)glycerol 3-phosphate + 1-(5'-Phosphoribosyl)-5-amino-4-imidazolecarboxamide + L-Glutamate (R04558, EC 4.3.2.10). Catalysed by imidazole glycerol-phosphate synthase subunit HisF: DOM24_13435; imidazole glycerol-phosphate synthase subunit HisH: DOM24_13395.
Step 6: D-erythro-1-(Imidazol-4-yl)glycerol 3-phosphate => 3-(Imidazol-4-yl)-2-oxopropyl phosphate. D-erythro-1-(Imidazol-4-yl)glycerol 3-phosphate <=> 3-(Imidazol-4-yl)-2-oxopropyl phosphate + H2O (R03457, EC 4.2.1.19). Catalysed by imidazoleglycerol-phosphate dehydratase: DOM24_13390.
Step 7: 3-(Imidazol-4-yl)-2-oxopropyl phosphate <=> L-Histidinol phosphate. L-Histidinol phosphate + 2-Oxoglutarate <=> 3-(Imidazol-4-yl)-2-oxopropyl phosphate + L-Glutamate (R03243, EC 2.6.1.9). Catalysed by histidinol-phosphate aminotransferase: DOM24_12065.
Step 8: L-Histidinol phosphate => L-Histidinol. Reaction R03013.
Step 9: L-Histidinol => L-Histidinal. L-Histidinol + NAD+ <=> L-Histidinal + NADH + H+ (R03012, EC 1.1.1.23). Catalysed by histidinol dehydrogenase: hisD (DOM24_12070).
Step 10: L-Histidinal => L-Histidine. L-Histidinal + H2O + NAD+ <=> L-Histidine + NADH + H+ (R01163, EC 1.1.1.23). Catalysed by histidinol dehydrogenase: hisD.

[Further reactions]
- L-Glutamate + L-Cysteine => gamma-L-Glutamyl-L-cysteine. ATP + L-Glutamate + L-Cysteine <=> ADP + Orthophosphate + gamma-L-Glutamyl-L-cysteine (R00894, EC 6.3.2.2). Catalysed by glutamate---cysteine ligase: DOM24_13840.

[Modules complete in this genome]
- Histidine biosynthesis, PRPP => histidine (M00026)
